L-leucine biosynthesis in Paraburkholderia steynii

Class: Amino-acid biosynthesis. Proteins placed by automatic annotation (unreviewed entries).

Sub-pathway: L-leucine from 3-methyl-2-oxobutanoate
Step 1 of 4: 2-isopropylmalate synthase (EC 2.3.3.13). Genes: leuA (BZM27_25835, A0A4R0X8C9), leuA (SAMN04487926_10592, A0A7Z7FG71)
  3-methyl-2-oxobutanoate + acetyl-CoA + H2O = (2S)-2-isopropylmalate + CoA + H(+) [RHEA:21524]
Step 2 of 4: 3-isopropylmalate dehydratase (EC 4.2.1.33). Genes: leuD (BZM27_47055, A0A4R0X0T7), leuD (BZM27_39400, A0A4R0X3G7), leuD (SAMN04487926_113239, A0A7Z7B942), leuC (SAMN04487926_113240, A0A7Z7BC62), leuC (SAMN04487926_1244, A0A7Z7BCT3), leuD (SAMN04487926_1246, A0A7Z7BF66)
  (2R,3S)-3-isopropylmalate = (2S)-2-isopropylmalate [RHEA:32287]
Step 3 of 4: 3-isopropylmalate dehydrogenase (EC 1.1.1.85). Genes: leuB (BZM27_47060, A0A4R0X9R4), leuB (SAMN04487926_1247, A0A7Z7BCT2)
  (2R,3S)-3-isopropylmalate + NAD(+) = 4-methyl-2-oxopentanoate + CO2 + NADH [RHEA:32271]
Step 4 of 4: branched-chain-amino-acid transaminase (EC 2.6.1.42). Genes: ilvE (BZM27_11815, A0A4R0XK93)
  L-valine + 2-oxoglutarate = 3-methyl-2-oxobutanoate + L-glutamate [RHEA:24813]
  L-isoleucine + 2-oxoglutarate = (S)-3-methyl-2-oxopentanoate + L-glutamate [RHEA:24801]
  L-leucine + 2-oxoglutarate = 4-methyl-2-oxopentanoate + L-glutamate [RHEA:18321]

Not placed at a step:
Other members. Genes: leuA (SAMN04487926_14314, A0A7Z7BIK7), ilvE (SAMN04487926_13212, A0A7Z7FL20)
